Phenylalanine metabolism - Paenibacillus albus
KEGG pathway palb00360
Organism: Paenibacillus albus (Prokaryotes > Bacteria > Bacilli > Paenibacillus)
Genes are placed on KEGG's reference pathway by orthology. The organism may not use every step.
Class: Metabolism > Amino acid metabolism

[Reactions]
* trans-Cinnamate => cis-3-(3-Carboxyethenyl)-3,5-cyclohexadiene-1,2-diol. trans-Cinnamate + Oxygen + NADH + H+ <=> cis-3-(3-Carboxyethenyl)-3,5-cyclohexadiene-1,2-diol + NAD+ (R06783, EC 1.14.12.19). Catalysed by 3-phenylpropionate/trans-cinnamate dioxygenase ferredoxin component: EJC50_27800.
* 4-Hydroxy-2-oxopentanoate => Acetaldehyde. Acetaldehyde + Pyruvate <=> 4-Hydroxy-2-oxopentanoate (R00750, EC 4.1.3.39). Catalysed by 4-hydroxy 2-oxovalerate aldolase: EJC50_26675.
* (3S)-3-Hydroxyadipyl-CoA => 3-Oxoadipyl-CoA. (3S)-3-Hydroxyadipyl-CoA + NAD+ <=> 3-Oxoadipyl-CoA + NADH + H+ (R06941, EC 1.1.1.157). Catalysed by 3-hydroxybutyryl-CoA dehydrogenase: EJC50_08505, EJC50_14695.
* Phenylpropanoate => cis-3-(Carboxy-ethyl)-3,5-cyclo-hexadiene-1,2-diol. Phenylpropanoate + Oxygen + NADH + H+ <=> cis-3-(Carboxy-ethyl)-3,5-cyclo-hexadiene-1,2-diol + NAD+ (R06782, EC 1.14.12.19). Catalysed by 3-phenylpropionate/trans-cinnamate dioxygenase ferredoxin component: EJC50_27800.
* Phenylpyruvate <=> L-Phenylalanine. L-Phenylalanine + 2-Oxoglutarate <=> Phenylpyruvate + L-Glutamate (R00694, EC 2.6.1.9). Catalysed by histidinol-phosphate aminotransferase: EJC50_14490.
* Phenylpyruvate => 2-Hydroxyphenylacetate. Phenylpyruvate + Oxygen <=> 2-Hydroxyphenylacetate + CO2 (R01372, EC 1.13.11.27). Catalysed by 4-hydroxyphenylpyruvate dioxygenase: hppD (EJC50_17025).
* 2-Phenylacetamide => Phenylacetic acid. 2-Phenylacetamide + H2O <=> Phenylacetic acid + Ammonia (R02540, EC 3.5.1.4). Catalysed by amidase: EJC50_00050, EJC50_17970.
* Phenethylamine <=> Phenylacetaldehyde. Phenethylamine + Oxygen + H2O <=> Phenylacetaldehyde + Ammonia + Hydrogen peroxide (R02613, EC 1.4.3.21, 1.4.3.4). Catalysed by monoamine oxidase: EJC50_24905; primary-amine oxidase: EJC50_22495.
* L-Phenylalanine => L-Tyrosine. Tetrahydrobiopterin + L-Phenylalanine + Oxygen <=> Dihydrobiopterin + L-Tyrosine + H2O (R01795, EC 1.14.16.1). Catalysed by phenylalanine-4-hydroxylase: EJC50_17050.
